MapMan bin: RNA processing > RNA modification > RNA 5'-end processing > RNA cap hypermethylation > trimethylguanosine synthase (TGS1)
Species: Spirodela polyrhiza
Database: MapMan bin assignment (MapMan store resource 545)
Identifier: 16.2.1.4.1
Parent bin: RNA processing > RNA modification > RNA 5'-end processing > RNA cap hypermethylation

Genes assigned to this bin (2):
- spipo12g0049700
- spipo2g0047000
